MapMan bin: Multi-process regulation > phosphatidylinositol and inositol phosphate system > degradation > 5-phosphatase activities > type-II inositol-polyphosphate 5-phosphatase
Species: Fragaria vesca
Database: MapMan bin assignment (PLAZA 5.0)
Identifier: 27.5.2.4.2
Parent bin: Multi-process regulation > phosphatidylinositol and inositol phosphate system > degradation > 5-phosphatase activities

Genes assigned to this bin (2):
- FvH4_5g18650
- FvH4_6g00030
